A KEGG organism pathway
Organism: Hyphomonadaceae bacterium UKL13-1 (Prokaryotes > Bacteria > Alphaproteobacteria > unclassified Hyphomonadaceae)
Projected from a reference pathway through KEGG orthologs, so not all of it need apply to this organism.

Reactions:
5-Oxopentanoate <=> Glutarate. 5-Oxopentanoate + NAD+ + H2O <=> Glutarate + NADH + H+ (R02401, EC 1.2.1.20). Catalysed by succinate-semialdehyde dehydrogenase / glutarate-semialdehyde dehydrogenase: gabD (AEM38_13405).
Glutarate => Glutaryl-CoA. Glutarate + Succinyl-CoA <=> Glutaryl-CoA + Succinate (R13035, EC 2.8.3.-). Catalysed by glutaryl-CoA transferase: AEM38_07570.
Crotonoyl-CoA => (S)-3-Hydroxybutanoyl-CoA. (S)-3-Hydroxybutanoyl-CoA <=> Crotonoyl-CoA + H2O (R03026, EC 4.2.1.17). Catalysed by enoyl-CoA hydratase: AEM38_10715; 3-hydroxyacyl-CoA dehydrogenase / enoyl-CoA hydratase / 3-hydroxybutyryl-CoA epimerase: AEM38_04070.
(S)-3-Hydroxybutanoyl-CoA <=> Acetoacetyl-CoA. (S)-3-Hydroxybutanoyl-CoA + NAD+ <=> Acetoacetyl-CoA + NADH + H+ (R01975, EC 1.1.1.35). Catalysed by 3-hydroxyacyl-CoA dehydrogenase / enoyl-CoA hydratase / 3-hydroxybutyryl-CoA epimerase: AEM38_04070.
Acetoacetyl-CoA => Acetyl-CoA. 2 Acetyl-CoA <=> CoA + Acetoacetyl-CoA (R00238, EC 2.3.1.9). Catalysed by acetyl-CoA C-acetyltransferase: AEM38_06130, AEM38_00220, AEM38_02090, AEM38_00155, AEM38_14275, AEM38_04075, AEM38_08325.
L-2-Aminoadipate 6-semialdehyde <=> L-2-Aminoadipate (R13037). Catalysed by L-aminoadipate-semialdehyde dehydrogenase: AEM38_01715.
[Dihydrolipoyllysine-residue succinyltransferase] S-glutaryldihydrolipoyllysine => Glutaryl-CoA. Glutaryl-CoA + Enzyme N6-(dihydrolipoyl)lysine <=> CoA + [Dihydrolipoyllysine-residue succinyltransferase] S-glutaryldihydrolipoyllysine (R02571, EC 2.3.1.61). Catalysed by 2-oxoglutarate dehydrogenase E2 component (dihydrolipoamide succinyltransferase): AEM38_12825.
Enzyme N6-(dihydrolipoyl)lysine => Enzyme N6-(lipoyl)lysine. Enzyme N6-(dihydrolipoyl)lysine + NAD+ <=> Enzyme N6-(lipoyl)lysine + NADH + H+ (R07618, EC 1.8.1.4). Catalysed by dihydrolipoyl dehydrogenase: AEM38_07975, AEM38_12815.
L-Lysine <=> (3S)-3,6-Diaminohexanoate (R00461, EC 5.4.3.2). Catalysed by lysine 2,3-aminomutase: AEM38_13720.
D-Lysine <=> 6-Amino-2-oxohexanoate. D-Lysine + 2-Oxo acid <=> 6-Amino-2-oxohexanoate + D-Amino acid (R02851, EC 2.6.1.21). Catalysed by D-alanine transaminase: AEM38_07065.
4-Trimethylammoniobutanal => 4-Trimethylammoniobutanoate. 4-Trimethylammoniobutanal + NAD+ + H2O <=> 4-Trimethylammoniobutanoate + NADH + H+ (R03283, EC 1.2.1.3). Catalysed by aldehyde dehydrogenase (NAD+): AEM38_01470.

Name of this pathway: Lysine degradation - Hyphomonadaceae bacterium UKL13-1
KEGG pathway hbc00310
Class: Metabolism > Amino acid metabolism
